EMBL GEMs Kushneria aurantia DSM 21353: 4 hydroxyphenylacetate catabolism
Organism: Kushneria aurantia DSM 21353
7 reactions and 5 genes.
The model file names no subsystems; reactions are grouped by the subsystem or pathway that their identifiers have in BiGG, VMH, KEGG or MetaCyc, so a group may be only a fragment of its pathway.

1. 4 hydroxyphenylacetate 3 monooxygenase FADH2, EC 1.14.14.9
   Flavin adenine dinucleotide reduced + O2 + 4-Hydroxyphenylacetate -> Flavin adenine dinucleotide oxidized + H2O + 3-4-Dihydroxyphenylacetate  (cytosol)
   Genes: WP_019950469.1

2. 3 4 dihydroxyphenylacetate 2 3 dioxygenase, EC 1.13.11.15
   O2 + 3-4-Dihydroxyphenylacetate -> H+ + 2-Hydroxy-5-carboxymethylmuconate-Semialdehyde  (cytosol)
   Genes: WP_019952420.1

3. 5 carboxymethyl 2 hydroxymuconate delta isomerase, EC 5.3.3.10
   5-Carboxymethyl-2-hydroxymuconate -> 5-Carboxy-2-oxohept-3-enedioate  (cytosol)
   Genes: WP_019950508.1

4. 5 carboxy 2 oxohept 3 enedioate decarboxylation
   H+ + 5-Carboxy-2-oxohept-3-enedioate -> CO2 + 2-Hydroxyhepta-2-4-dienedioate  (cytosol)
   Genes: WP_019952805.1

5. 2hh24dd hydratase
   H2O + 2-Hydroxyhepta-2-4-dienedioate -> 4-Hydroxy-2-ketopimelate  (cytosol)

6. 4h2kpi Lyase, EC 4.1.2.52
   4-Hydroxy-2-ketopimelate -> Pyruvate + Succinic semialdehyde  (cytosol)

7. 4 hydroxyphenylacetate 3 monooxygenase nadh, EC 1.14.14.9
   H+ + Nicotinamide adenine dinucleotide - reduced + O2 + 4-Hydroxyphenylacetate -> H2O + Nicotinamide adenine dinucleotide + 3-4-Dihydroxyphenylacetate  (cytosol)
   Genes: WP_019949956.1 or WP_019950469.1

Genes: WP_019950469.1, WP_019950508.1, WP_019952420.1, WP_019949956.1, WP_019952805.1